One subsystem of AGORA2 Bacteroides stercoris ERR2230094, a genome-scale metabolic model of Bacteroides stercoris ERR2230094, version 2.01: 261 reactions (part 2 of 2).

reaction | equation | compartment | EC | gene rule | PMID
Inosine diffusion extracellular to periplasm | Inosine [extracellular space] ⇌ Inosine [periplasm] | several | - | - | -
Inosine Transport in via Proton Symport, Reversible, periplasmatic | H+ [periplasm] + Inosine [periplasm] ⇌ H+ [cytosol] + Inosine [cytosol] | several | - | - | -
Chicory inulin, 30 monosaccharide units (29 fru, 1 glc) on average diffusion extracellular to periplasm | Chicory inulin [extracellular space] ⇌ Chicory inulin [periplasm] | several | - | - | -
Isobutyrate, 2-Methylpropanoate diffusion extracellular to periplasm | Isobutyrate, 2-Methylpropanoate [extracellular space] ⇌ Isobutyrate, 2-Methylpropanoate [periplasm] | several | - | - | -
Isobutyrate transport via proton symport, periplasmatic | H+ [periplasm] + Isobutyrate, 2-Methylpropanoate [periplasm] ⇌ H+ [cytosol] + Isobutyrate, 2-Methylpropanoate [cytosol] | several | - | - | -
Isocaproate diffusion extracellular to periplasm | Isocaproate [extracellular space] ⇌ Isocaproate [periplasm] | several | - | - | -
Isocaproate transport via proton symport, periplasmatic | H+ [periplasm] + Isocaproate [periplasm] ⇌ H+ [cytosol] + Isocaproate [cytosol] | several | - | - | -
Isovalerate, 3-Methylbutanoate diffusion extracellular to periplasm | Isovalerate, 3-Methylbutanoate [extracellular space] ⇌ Isovalerate, 3-Methylbutanoate [periplasm] | several | - | - | -
Isovalerate transport via proton symport, periplasmatic | H+ [periplasm] + Isovalerate, 3-Methylbutanoate [periplasm] ⇌ H+ [cytosol] + Isovalerate, 3-Methylbutanoate [cytosol] | several | - | - | -
Kestopentaose (4 fru, 1 glc inulin-type fructo-oligosaccharide) diffusion extracellular to periplasm | Kestopentaose (4 fru, 1 glc inulin-type fructo-oligosaccharide) [extracellular space] ⇌ Kestopentaose (4 fru, 1 glc inulin-type fructo-oligosaccharide) [periplasm] | several | - | - | -
potassium diffusion extracellular to periplasm | potassium [extracellular space] ⇌ potassium [periplasm] | several | - | - | -
potassium transport via uniport reversible (facilitated diffusion), periplasmatic | potassium [periplasm] ⇌ potassium [cytosol] | several | - | - | -
potassium proton antiporter irreversible, periplasmatic | H+ [periplasm] + potassium [cytosol] → H+ [cytosol] + potassium [periplasm] | several | - | - | -
D-lactate diffusion extracellular to periplasm | D-lactate [extracellular space] ⇌ D-lactate [periplasm] | several | - | - | -
D-Lactate Transport via Proton Symport, periplasmatic | H+ [periplasm] + D-lactate [periplasm] ⇌ H+ [cytosol] + D-lactate [cytosol] | several | - | - | -
L-lactate diffusion extracellular to periplasm | L-lactate [extracellular space] ⇌ L-lactate [periplasm] | several | - | - | -
L-lactate reversible transport via proton symport irreversible, periplasmatic | H+ [periplasm] + L-lactate [periplasm] → H+ [cytosol] + L-lactate [cytosol] | several | - | - | -
Lactose diffusion extracellular to periplasm | Lactose [extracellular space] ⇌ Lactose [periplasm] | several | - | - | -
lactose transport via ABC system (import), periplasmatic | ATP [cytosol] + H2O [cytosol] + Lactose [periplasm] → ADP [cytosol] + H+ [cytosol] + Lactose [cytosol] + phosphate [cytosol] | several | - | - | -
L-leucine diffusion extracellular to periplasm | L-leucine [extracellular space] ⇌ L-leucine [periplasm] | several | - | - | -
L-leucine reversible transport via proton symport, periplasmatic | H+ [periplasm] + L-leucine [periplasm] ⇌ H+ [cytosol] + L-leucine [cytosol] | several | - | - | -
L-lysine diffusion extracellular to periplasm | L-lysine [extracellular space] ⇌ L-lysine [periplasm] | several | - | - | -
L-lysine transport out via proton antiport reversible, periplasmatic | H+ [periplasm] + L-lysine [cytosol] ⇌ H+ [cytosol] + L-lysine [periplasm] | several | - | - | -
maltotriose diffusion extracellular to periplasm | maltotriose [extracellular space] ⇌ maltotriose [periplasm] | several | - | - | -
Maltotriose transport via ABC system, periplasmatic | ATP [cytosol] + H2O [cytosol] + maltotriose [periplasm] → ADP [cytosol] + H+ [cytosol] + maltotriose [cytosol] + phosphate [cytosol] | several | 3.6.3 | - | -
Maltose diffusion extracellular to periplasm | Maltose [extracellular space] ⇌ Maltose [periplasm] | several | - | - | -
maltose transport via ABC system, periplasmatic | ATP [cytosol] + H2O [cytosol] + Maltose [periplasm] → ADP [cytosol] + H+ [cytosol] + Maltose [cytosol] + phosphate [cytosol] | several | 3.6.3.19 | - | -
D-Mannose diffusion extracellular to periplasm | D-Mannose [extracellular space] ⇌ D-Mannose [periplasm] | several | - | - | -
mannose transport via ABC transporter, periplasmatic | ATP [cytosol] + H2O [cytosol] + D-Mannose [periplasm] → ADP [cytosol] + H+ [cytosol] + D-Mannose [cytosol] + phosphate [cytosol] | several | - | - | -
methanol diffusion extracellular to periplasm | methanol [extracellular space] ⇌ methanol [periplasm] | several | - | - | -
Methanol Diffusion, periplasmatic | methanol [periplasm] ⇌ methanol [cytosol] | several | - | - | -
L-methionine diffusion extracellular to periplasm | L-methionine [extracellular space] ⇌ L-methionine [periplasm] | several | - | - | -
L-methionine reversible transport via proton symport, periplasmatic | H+ [periplasm] + L-methionine [periplasm] ⇌ H+ [cytosol] + L-methionine [cytosol] | several | - | - | -
magnesium diffusion extracellular to periplasm | magnesium [extracellular space] ⇌ magnesium [periplasm] | several | - | - | -
magnesium transport via ABC system, periplasmatic | ATP [cytosol] + H2O [cytosol] + magnesium [periplasm] → ADP [cytosol] + H+ [cytosol] + magnesium [cytosol] + phosphate [cytosol] | several | - | - | -
Menaquinone Secretion/ Uptake (Menaquinone 8), periplasmatic | Menaquinone 8 [cytosol] ⇌ Menaquinone 8 [periplasm] | several | - | - | -
Menaquinone 8 diffusion extracellular to periplasm | Menaquinone 8 [extracellular space] ⇌ Menaquinone 8 [periplasm] | several | - | - | -
Mn2+ diffusion extracellular to periplasm | Mn2+ [extracellular space] ⇌ Mn2+ [periplasm] | several | - | - | -
manganese transport in via proton symport, periplasmatic | H+ [periplasm] + Mn2+ [periplasm] → H+ [cytosol] + Mn2+ [cytosol] | several | - | - | -
Menaquinone 7 diffusion extracellular to periplasm | Menaquinone 7 [extracellular space] ⇌ Menaquinone 7 [periplasm] | several | - | - | -
Menaquinone secretion (menaquinone 7), periplasmatic | Menaquinone 7 [periplasm] → Menaquinone 7 [cytosol] | several | - | - | -
Sodium diffusion extracellular to periplasm | Sodium [extracellular space] ⇌ Sodium [periplasm] | several | - | - | -
Nicotinic acid transport by proton symport reversible, periplasmatic | H+ [cytosol] + Nicotinate [cytosol] ⇌ H+ [periplasm] + Nicotinate [periplasm] | several | - | - | -
Nicotinate diffusion extracellular to periplasm | Nicotinate [extracellular space] ⇌ Nicotinate [periplasm] | several | - | - | -
Sodium Proton Antiporter (H:Na Is 1:1), periplasmatic | H+ [periplasm] + Sodium [cytosol] ⇌ H+ [cytosol] + Sodium [periplasm] | several | - | - | -
Nicotinamide transport by proton symport reversible, periplasmatic | H+ [cytosol] + Nicotinamide [cytosol] ⇌ H+ [periplasm] + Nicotinamide [periplasm] | several | - | - | -
Nicotinamide diffusion extracellular to periplasm | Nicotinamide [extracellular space] ⇌ Nicotinamide [periplasm] | several | - | - | -
Transport of Ammonium ion, periplasmatic | Ammonium [periplasm] ⇌ Ammonium [cytosol] | several | - | - | -
Ammonium diffusion extracellular to periplasm | Ammonium [extracellular space] ⇌ Ammonium [periplasm] | several | - | - | -
Nitrate diffusion extracellular to periplasm | Nitrate [extracellular space] ⇌ Nitrate [periplasm] | several | - | - | -
nitrate transport via ABC system, periplasmatic | ATP [cytosol] + H2O [cytosol] + Nitrate [periplasm] → ADP [cytosol] + H+ [cytosol] + Nitrate [cytosol] + phosphate [cytosol] | several | 3.6.3.26 | - | -
O2 transport in via diffusion, periplasmatic | O2 [periplasm] → O2 [cytosol] | several | - | - | -
O2 diffusion extracellular to periplasm | O2 [extracellular space] ⇌ O2 [periplasm] | several | - | - | -
Ornithine diffusion extracellular to periplasm | Ornithine [extracellular space] ⇌ Ornithine [periplasm] | several | - | - | -
orntithine reversible transport in via proton symport, periplasmatic | H+ [periplasm] + Ornithine [periplasm] ⇌ H+ [cytosol] + Ornithine [cytosol] | several | - | - | -
Orotate Transporter, periplasmatic | H+ [periplasm] + Orotate [periplasm] → H+ [cytosol] + Orotate [cytosol] | several | - | - | -
phenylacetate diffusion extracellular to periplasm | phenylacetate [extracellular space] ⇌ phenylacetate [periplasm] | several | - | - | -
phenylacetate transport in via proton symporter, periplasmatic | H+ [periplasm] + phenylacetate [periplasm] ⇌ H+ [cytosol] + phenylacetate [cytosol] | several | - | - | -
Lead diffusion extracellular to periplasm | Lead [extracellular space] ⇌ Lead [periplasm] | several | - | - | -
Lead (Pb+2) ABC transporter, periplasmatic | ATP [cytosol] + H2O [cytosol] + Lead [cytosol] → ADP [cytosol] + H+ [cytosol] + Lead [periplasm] + phosphate [cytosol] | several | - | - | -
pectins diffusion extracellular to periplasm | pectins [extracellular space] ⇌ pectins [periplasm] | several | - | - | -
Protoheme diffusion extracellular to periplasm | Protoheme [extracellular space] ⇌ Protoheme [periplasm] | several | - | - | -
Heme transport via ABC system, periplasmatic | ATP [cytosol] + H2O [cytosol] + Protoheme [periplasm] → ADP [cytosol] + H+ [cytosol] + Protoheme [cytosol] + phosphate [cytosol] | several | - | - | -
L-phenylalanine diffusion extracellular to periplasm | L-phenylalanine [extracellular space] ⇌ L-phenylalanine [periplasm] | several | - | - | -
L-phenylalanine reversible transport via proton symport, periplasmatic | H+ [periplasm] + L-phenylalanine [periplasm] ⇌ H+ [cytosol] + L-phenylalanine [cytosol] | several | - | - | -
phosphate transport via ABC system, periplasmatic | ATP [cytosol] + H2O [cytosol] + phosphate [periplasm] → ADP [cytosol] + H+ [cytosol] + 2 phosphate [cytosol] | several | - | - | -
PIt6b irreversible, periplasmatic | H+ [periplasm] + phosphate [periplasm] → H+ [cytosol] + phosphate [cytosol] | several | - | - | -
PIt7ir, periplasmatic | 3 Sodium [periplasm] + phosphate [periplasm] → 3 Sodium [cytosol] + phosphate [cytosol] | several | - | - | -
hydrogenphosphate diffusion extracellular to periplasm | phosphate [extracellular space] ⇌ phosphate [periplasm] | several | - | - | -
(R)-Pantothenate diffusion extracellular to periplasm | (R)-Pantothenate [extracellular space] ⇌ (R)-Pantothenate [periplasm] | several | - | - | -
Pantothenate transport via ECF transporter, periplasmatic | ATP [cytosol] + H2O [cytosol] + (R)-Pantothenate [periplasm] → ADP [cytosol] + H+ [cytosol] + phosphate [cytosol] + (R)-Pantothenate [cytosol] | several | - | - | -
Propionate transport via proton symport reversible, periplasmatic | H+ [cytosol] + Propionate [cytosol] ⇌ H+ [periplasm] + Propionate [periplasm] | several | - | - | -
propionate diffusion extracellular to periplasm | Propionate [extracellular space] ⇌ Propionate [periplasm] | several | - | - | -
Diphosphate export via proton symport, periplasmatic | H+ [cytosol] + Diphosphate [cytosol] → H+ [periplasm] + Diphosphate [periplasm] | several | - | - | -
Diphosphate diffusion extracellular to periplasm | Diphosphate [extracellular space] ⇌ Diphosphate [periplasm] | several | - | - | -
L-proline diffusion extracellular to periplasm | L-proline [extracellular space] ⇌ L-proline [periplasm] | several | - | - | -
L-Proline Reversible Transport via Proton Symport, periplasmatic | H+ [periplasm] + L-proline [periplasm] ⇌ H+ [cytosol] + L-proline [cytosol] | several | - | - | -
Putrescine diffusion extracellular to periplasm | Putrescine [extracellular space] ⇌ Putrescine [periplasm] | several | - | - | -
Putrescine-ABC transport, periplasmatic | ATP [cytosol] + H2O [cytosol] + Putrescine [periplasm] → ADP [cytosol] + H+ [cytosol] + phosphate [cytosol] + Putrescine [cytosol] | several | 3.6.3.31 | - | -
Pyridoxamine diffusion extracellular to periplasm | Pyridoxamine [extracellular space] ⇌ Pyridoxamine [periplasm] | several | - | - | -
Pyridoxamine transport via ECF transporter, periplasmatic | ATP [cytosol] + H2O [cytosol] + Pyridoxamine [periplasm] → ADP [cytosol] + H+ [cytosol] + phosphate [cytosol] + Pyridoxamine [cytosol] | several | - | - | -
Pyridoxine diffusion extracellular to periplasm | Pyridoxine [extracellular space] ⇌ Pyridoxine [periplasm] | several | - | - | -
Pyridoxine transport via ECF transporter, periplasmatic | ATP [cytosol] + H2O [cytosol] + Pyridoxine [periplasm] → ADP [cytosol] + H+ [cytosol] + phosphate [cytosol] + Pyridoxine [cytosol] | several | - | - | -
Pyridoxal diffusion extracellular to periplasm | Pyridoxal [extracellular space] ⇌ Pyridoxal [periplasm] | several | - | - | -
Pyridoxal transport via ECF transporter, periplasmatic | ATP [cytosol] + H2O [cytosol] + Pyridoxal [periplasm] → ADP [cytosol] + H+ [cytosol] + phosphate [cytosol] + Pyridoxal [cytosol] | several | - | - | -
pyruvate diffusion extracellular to periplasm | Pyruvate [extracellular space] ⇌ Pyruvate [periplasm] | several | - | - | -
Riboflavin diffusion extracellular to periplasm | Riboflavin [extracellular space] ⇌ Riboflavin [periplasm] | several | - | - | -
riboflavin transport in via proton symport reversible, periplasmatic | H+ [periplasm] + Riboflavin [periplasm] ⇌ H+ [cytosol] + Riboflavin [cytosol] | several | - | - | -
L-Rhamnose diffusion extracellular to periplasm | L-Rhamnose [extracellular space] ⇌ L-Rhamnose [periplasm] | several | - | - | -
L-rhamnose transport via proton symport, periplasmatic | H+ [periplasm] + L-Rhamnose [periplasm] ⇌ H+ [cytosol] + L-Rhamnose [cytosol] | several | - | - | -
L-serine diffusion extracellular to periplasm | L-serine [extracellular space] ⇌ L-serine [periplasm] | several | - | - | -
L-serine reversible transport via proton symport, periplasmatic | H+ [periplasm] + L-serine [periplasm] ⇌ H+ [cytosol] + L-serine [cytosol] | several | - | - | -
Siroheme diffusion extracellular to periplasm | Siroheme [extracellular space] ⇌ Siroheme [periplasm] | several | - | - | -
Siroheme transport via ABC system, periplasmatic | ATP [cytosol] + H2O [cytosol] + Siroheme [periplasm] → ADP [cytosol] + H+ [cytosol] + phosphate [cytosol] + Siroheme [cytosol] | several | - | - | -
sulfate diffusion extracellular to periplasm | sulfate [extracellular space] ⇌ sulfate [periplasm] | several | - | - | -
sulfate transport in via proton symport, periplasmatic | H+ [periplasm] + sulfate [periplasm] ⇌ H+ [cytosol] + sulfate [cytosol] | several | - | - | -
Spermidine diffusion extracellular to periplasm | Spermidine [extracellular space] ⇌ Spermidine [periplasm] | several | - | - | -
spermidine transport via ABC system, periplasmatic | ATP [cytosol] + H2O [cytosol] + Spermidine [periplasm] → ADP [cytosol] + H+ [cytosol] + phosphate [cytosol] + Spermidine [cytosol] | several | 3.6.3.31 | - | -
starch, structure 1 (1,6-{7[1,4-Glc], 4[1,4-Glc]}) diffusion extracellular to periplasm | starch, structure 1 (1,6-{7[1,4-Glc], 4[1,4-Glc]}) [extracellular space] ⇌ starch, structure 1 (1,6-{7[1,4-Glc], 4[1,4-Glc]}) [periplasm] | several | - | - | -
starch, structure 2 (1,6-{2[1,4-Glc], [1,4-Glc]}) diffusion extracellular to periplasm | starch, structure 2 (1,6-{2[1,4-Glc], [1,4-Glc]}) [extracellular space] ⇌ starch, structure 2 (1,6-{2[1,4-Glc], [1,4-Glc]}) [periplasm] | several | - | - | -
Succinate diffusion extracellular to periplasm | Succinate [extracellular space] ⇌ Succinate [periplasm] | several | - | - | -
succinate transport via proton symport, periplasmatic | H+ [periplasm] + Succinate [periplasm] ⇌ H+ [cytosol] + Succinate [cytosol] | several | - | - | -
Sucrose diffusion extracellular to periplasm | Sucrose [extracellular space] ⇌ Sucrose [periplasm] | several | - | - | -
sucrose transport in via proton symport, periplasmatic | H+ [periplasm] + Sucrose [periplasm] → H+ [cytosol] + Sucrose [cytosol] | several | - | - | -
L-threonine diffusion extracellular to periplasm | L-threonine [extracellular space] ⇌ L-threonine [periplasm] | several | - | - | -
L-threonine reversible transport via proton symport, periplasmatic | H+ [periplasm] + L-threonine [periplasm] ⇌ H+ [cytosol] + L-threonine [cytosol] | several | - | - | -
Thymidine diffusion extracellular to periplasm | Thymidine [extracellular space] ⇌ Thymidine [periplasm] | several | - | - | -
Thymidine Transport in via Proton Symport Reversible, periplasmatic | H+ [periplasm] + Thymidine [periplasm] ⇌ H+ [cytosol] + Thymidine [cytosol] | several | - | - | -
L-tryptophan diffusion extracellular to periplasm | L-tryptophan [extracellular space] ⇌ L-tryptophan [periplasm] | several | - | - | -
L-tryptophan reversible transport via proton symport, periplasmatic | H+ [periplasm] + L-tryptophan [periplasm] ⇌ H+ [cytosol] + L-tryptophan [cytosol] | several | - | - | -
tetradecanoate (n-C14:0) diffusion extracellular to periplasm | tetradecanoate (n-C14:0) [extracellular space] ⇌ tetradecanoate (n-C14:0) [periplasm] | several | - | - | -
Tetradecanoate transport via proton symport, periplasmatic | H+ [periplasm] + tetradecanoate (n-C14:0) [periplasm] → H+ [cytosol] + tetradecanoate (n-C14:0) [cytosol] | several | - | - | -
Tyr-194 of apo-glycogenin protein (primer for glycogen synthesis) diffusion extracellular to periplasm | Tyr-194 of apo-glycogenin protein (primer for glycogen synthesis) [extracellular space] ⇌ Tyr-194 of apo-glycogenin protein (primer for glycogen synthesis) [periplasm] | several | - | - | -
L-tyrosine diffusion extracellular to periplasm | L-tyrosine [extracellular space] ⇌ L-tyrosine [periplasm] | several | - | - | -
L-tyrosine reversible transport via proton symport, periplasmatic | H+ [periplasm] + L-tyrosine [periplasm] ⇌ H+ [cytosol] + L-tyrosine [cytosol] | several | - | - | -
uracil diffusion extracellular to periplasm | uracil [extracellular space] ⇌ uracil [periplasm] | several | - | - | -
uracil transport in via proton symport, periplasmatic | H+ [periplasm] + uracil [periplasm] → H+ [cytosol] + uracil [cytosol] | several | - | - | -
Urea diffusion extracellular to periplasm | Urea [extracellular space] ⇌ Urea [periplasm] | several | - | - | -
Urea Transport via Facilitate Diffusion, periplasmatic | Urea [periplasm] ⇌ Urea [cytosol] | several | - | - | -
Uridine diffusion extracellular to periplasm | Uridine [extracellular space] ⇌ Uridine [periplasm] | several | - | - | -
Uridine Transport in via Proton Symport Reversible, periplasmatic | H+ [periplasm] + Uridine [periplasm] ⇌ H+ [cytosol] + Uridine [cytosol] | several | - | - | -
L-valine diffusion extracellular to periplasm | L-valine [extracellular space] ⇌ L-valine [periplasm] | several | - | - | -
L-valine reversible transport via proton symport, periplasmatic | H+ [periplasm] + L-valine [periplasm] ⇌ H+ [cytosol] + L-valine [cytosol] | several | - | - | -
Xanthine diffusion extracellular to periplasm | Xanthine [extracellular space] ⇌ Xanthine [periplasm] | several | - | - | -
xanthine transport in via proton symport, periplasmatic | H+ [periplasm] + Xanthine [periplasm] → H+ [cytosol] + Xanthine [cytosol] | several | - | - | -
aldehydo-D-xylose diffusion extracellular to periplasm | aldehydo-D-xylose [extracellular space] ⇌ aldehydo-D-xylose [periplasm] | several | - | - | -
D-xylose transport via ABC system, periplasmatic | ATP [cytosol] + H2O [cytosol] + aldehydo-D-xylose [periplasm] → ADP [cytosol] + H+ [cytosol] + phosphate [cytosol] + aldehydo-D-xylose [cytosol] | several | - | - | -
D-Xylose Reversible Transport, periplasmatic | aldehydo-D-xylose [periplasm] ⇌ aldehydo-D-xylose [cytosol] | several | - | - | -
Zinc diffusion extracellular to periplasm | Zinc [extracellular space] ⇌ Zinc [periplasm] | several | - | - | -
zinc transport via ABC system, periplasmatic | ATP [cytosol] + H2O [cytosol] + Zinc [periplasm] → ADP [cytosol] + H+ [cytosol] + phosphate [cytosol] + Zinc [cytosol] | several | 3.6.3.5 | - | -
Diffusion, periplasmatic | Pyridoxal 5-phosphate [periplasm] ⇌ Pyridoxal 5-phosphate [cytosol] | several | - | - | -

Subsystem: Transport, periplasmatic